A KEGG organism pathway
Organism: Aristolochia californica (Eukaryotes > Plants > other Core angiosperms > Birthwort family)
Genes are placed on KEGG's reference pathway by orthology. The organism may not use every step.
Only part of this genome's gene assignments is listed here.

Reactions:
* (22S)-22-Hydroxycampest-4-en-3-one => 22alpha-Hydroxy-5alpha-campestan-3-one. (22S)-22-Hydroxycampest-4-en-3-one + NADPH + H+ <=> 22alpha-Hydroxy-5alpha-campestan-3-one + NADP+ (R07447, EC 1.3.1.22). Catalysed by steroid 5-alpha-reductase: 137965986.
* 6-Deoxotyphasterol => 6-Deoxocastasterone. 6-Deoxotyphasterol + NADPH + H+ + Oxygen <=> 6-Deoxocastasterone + NADP+ + H2O (R07474, EC 1.14.-.-). Catalysed by typhasterol/6-deoxotyphasterol 2alpha-hydroxylase: 137956661.
* Campest-4-en-3-one => 5alpha-Campestan-3-one. Campest-4-en-3-one + NADPH + H+ <=> 5alpha-Campestan-3-one + NADP+ (R07429, EC 1.3.1.22). Catalysed by steroid 5-alpha-reductase: 137965986.
* Typhasterol => Castasterone. Typhasterol + NADPH + H+ + Oxygen <=> Castasterone + NADP+ + H2O (R07470, EC 1.14.-.-). Catalysed by typhasterol/6-deoxotyphasterol 2alpha-hydroxylase: 137956661.

The pathway described above: Brassinosteroid biosynthesis - Aristolochia californica
KEGG pathway acak00905
Class: Metabolism > Metabolism of terpenoids and polyketides

Brassinosteroids are a group of plant steroid hormones that regulate growth and development. More than fifty naturally occurring brassinosteroids have been identified in a wide range of plant species. The most abundant and widely occurring brassinosteroids are C28 steroids, and among them brassinolide (BL) is the most biologically active. Plants have multiple pathways for biosynthesis of BL, which are derived from the steroid biosynthetic pathway. Two pathways from campestanol to castasterone (CS), C6 oxidation and the late-C6 oxidation pathways, operate in many plants. Another branching pathway, the early-C22 oxidation pathway, was demonstrated using a brassinosteroid-deficient mutant of Arabidopsis thaliana. Recently, a new shortcut pathway from campesterol to 6-deoxotyphasterol was demonstrated by a functional analysis of cytochrome P450 monooxygenases responsible for brassinosteroid biosynthesis. Thus, at least four pathways are involved in the biosynthesis of CS, and CS is further metabolized to BL by lactonization of the B ring.
